PpGpp biosynthesis in Enterobacillus tribolii

Class: Purine metabolism. Proteins placed by automatic annotation (unreviewed entries).

Sub-pathway: ppGpp from GDP
Step 1 of 1: guanosine-3',5'-bis(diphosphate) 3'-diphosphatase (EC 3.1.7.2). Genes: C8D90_103305 (A0A370QUH7)
  guanosine 3',5'-bis(diphosphate) + H2O = GDP + diphosphate + H(+) [RHEA:14253]

Sub-pathway: ppGpp from GTP
Step 2 of 2: guanosine-5'-triphosphate,3'-diphosphate diphosphatase (EC 3.6.1.40). Genes: gppA (C8D90_11218, A0A370Q9S7)
  guanosine 3'-diphosphate 5'-triphosphate + H2O = guanosine 3',5'-bis(diphosphate) + phosphate + H(+) [RHEA:13073]
